A KEGG organism pathway
Organism: Geobacillus kaustophilus (Prokaryotes > Bacteria > Bacilli > Geobacillus)
Projected from a reference pathway through KEGG orthologs, so not all of it need apply to this organism.

[Reaction sequence 1]
Step 1: Phosphatidate => CDP-diacylglycerol. CTP + Phosphatidate <=> Diphosphate + CDP-diacylglycerol (R01799, EC 2.7.7.41). Catalysed by phosphatidate cytidylyltransferase: GK1254.
Step 2: CDP-diacylglycerol => Phosphatidylserine. CDP-diacylglycerol + L-Serine <=> CMP + Phosphatidylserine (R01800, EC 2.7.8.8). Catalysed by CDP-diacylglycerol---serine O-phosphatidyltransferase: GK2529.
Step 3: Phosphatidylserine => Phosphatidylethanolamine. Phosphatidylserine <=> Phosphatidylethanolamine + CO2 (R02055, EC 4.1.1.65). Catalysed by phosphatidylserine decarboxylase: GK2528.

[Further reactions]
  1,2-Diacyl-sn-glycerol => Phosphatidate. ATP + 1,2-Diacyl-sn-glycerol <=> ADP + Phosphatidate (R02240, EC 2.7.1.107). Catalysed by diacylglycerol kinase (ATP): GK0341.
  sn-Glycero-3-phosphocholine => sn-Glycerol 3-phosphate + Choline. sn-Glycero-3-phosphocholine + H2O <=> Choline + sn-Glycerol 3-phosphate (R01030, EC 3.1.4.46). Catalysed by glycerophosphoryl diester phosphodiesterase: glpQ (GK1814), GK2385.
  sn-Glycerol 3-phosphate <=> Glycerone phosphate. sn-Glycerol 3-phosphate + NAD+ <=> Glycerone phosphate + NADH + H+ (R00842, EC 1.1.1.94). Catalysed by glycerol-3-phosphate dehydrogenase (NAD(P)+): GK2220.
  1-Acyl-sn-glycerol 3-phosphate => Phosphatidate. Phosphatidate + CoA <=> 1-Acyl-sn-glycerol 3-phosphate + Acyl-CoA (R02241, EC 2.3.1.51). Catalysed by 1-acyl-sn-glycerol-3-phosphate acyltransferase: GK2226.
  sn-Glycerol 1-phosphate => Heptaprenylglyceryl phosphate. sn-Glycerol 1-phosphate + all-trans-Heptaprenyl diphosphate <=> Heptaprenylglyceryl phosphate + Diphosphate (R12699, EC 2.5.1.-). Catalysed by heptaprenylglyceryl phosphate synthase: GK0274.
  Heptaprenylglycerol => Diacetylheptaprenylglycerol. Heptaprenylglycerol + 2 Acetyl-CoA <=> Diacetylheptaprenylglycerol + 2 CoA (R12701, EC 2.3.1.-). Catalysed by heptaprenylglycerol acetyltransferase: GK3078.
  sn-Glycerol 3-phosphate <=> Glycerone phosphate. sn-Glycerol 3-phosphate + NADP+ <=> Glycerone phosphate + NADPH + H+ (R00844, EC 1.1.1.94). Catalysed by glycerol-3-phosphate dehydrogenase (NAD(P)+): GK2220.
  sn-Glycerol 3-phosphate <=> Glycerone phosphate. sn-Glycerol 3-phosphate + FAD <=> Glycerone phosphate + FADH2 (R00848, EC 1.1.5.3). Catalysed by glycerol-3-phosphate dehydrogenase: GK2153.
  sn-Glycerol 3-phosphate => 1-Acyl-sn-glycerol 3-phosphate. Acyl phosphate + sn-Glycerol 3-phosphate <=> 1-Acyl-sn-glycerol 3-phosphate + Orthophosphate (R12241, EC 2.3.1.275). Catalysed by acyl phosphate:glycerol-3-phosphate acyltransferase: GK1766.
  sn-Glycero-3-phosphoethanolamine => Ethanolamine + sn-Glycerol 3-phosphate. sn-Glycero-3-phosphoethanolamine + H2O <=> Ethanolamine + sn-Glycerol 3-phosphate (R01470, EC 3.1.4.46). Catalysed by glycerophosphoryl diester phosphodiesterase: glpQ, GK2385.
  CDP-diacylglycerol => Phosphatidylglycerophosphate. CDP-diacylglycerol + sn-Glycerol 3-phosphate <=> CMP + Phosphatidylglycerophosphate (R01801, EC 2.7.8.5). Catalysed by CDP-diacylglycerol---glycerol-3-phosphate 3-phosphatidyltransferase: pgsA (GK1293).
  Phosphatidylglycerophosphate => Phosphatidylglycerol. Phosphatidylglycerophosphate + H2O <=> Phosphatidylglycerol + Orthophosphate (R02029, EC 3.1.3.27). Catalysed by phosphatidylglycerophosphatase: GK2526.
  Phosphatidylglycerol => Cardiolipin. 2 Phosphatidylglycerol <=> Cardiolipin + Glycerol (R07390, EC 2.7.8.-). Catalysed by cardiolipin synthase A/B: GK0820, GK3399.

This pathway is Glycerophospholipid metabolism - Geobacillus kaustophilus.
KEGG pathway gka00564
Class: Metabolism > Lipid metabolism

[Modules complete in this genome]
  Phosphatidylethanolamine (PE) biosynthesis, PA => PS => PE (M00093)
